Cysteine biosynthesis in Thermoleophilum album YS-3

Genome GCF_028867705.1 (Actinomycetota); 6 of 8 orthologous groups present.

- CysN, Sulfate adenylyltransferase large subunit (COG2895; EC 2.7.7.4): JDY09_RS09115 (WP_274716618.1, 435 aa)
- CysC, Adenylylsulfate kinase (COG0529; EC 2.7.1.25): JDY09_RS09120 (WP_274716619.1, 218 aa)
- CysH, Phosphoadenylyl sulfate (PAPS) reductase (COG0175; EC 1.8.4.8): JDY09_RS09105 (WP_274716616.1, 229 aa), JDY09_RS09110 (WP_274716617.1, 321 aa)
- CysI, Sulfite reductase beta subunit (hemoprotein) (COG0155; EC 1.8.1.2): JDY09_RS07140 (WP_274716240.1, 659 aa), JDY09_RS09100 (WP_274716615.1, 608 aa)
- CysE, Serine acetyltransferase (COG1045; EC 2.3.1.30): JDY09_RS09735 (WP_274716734.1, 236 aa)
- CysK, Cysteine synthase (COG0031; EC 2.5.1.47): JDY09_RS04320 (WP_274717825.1, 319 aa), JDY09_RS07260 (WP_274716264.1, 325 aa)
Not found in this genome: MET3 (COG2046), CysJ (COG0369)
